A KEGG organism pathway
Organism: Pantoea eucrina (Prokaryotes > Bacteria > Enterobacteria > Pantoea)
Projected from a reference pathway through KEGG orthologs, so not all of it need apply to this organism.

[Reactions]
  D-Glucose 1-phosphate => dTDP-glucose. dTTP + D-Glucose 1-phosphate <=> Diphosphate + dTDP-glucose (R02328, EC 2.7.7.24). Catalysed by glucose-1-phosphate thymidylyltransferase: rfbA (LAC65_00400), rfbA (LAC65_09920).
  dTDP-glucose => dTDP-4-oxo-6-deoxy-D-glucose. dTDP-glucose <=> dTDP-4-oxo-6-deoxy-D-glucose + H2O (R06513, EC 4.2.1.46). Catalysed by dTDP-glucose 4,6-dehydratase: rfbB (LAC65_00395), rfbB (LAC65_09930).

Name of this pathway: Acarbose and validamycin biosynthesis - Pantoea eucrina
KEGG pathway per00525
Class: Metabolism > Biosynthesis of other secondary metabolites
